A KEGG organism pathway
Organism: Thermobacillus composti (Prokaryotes > Bacteria > Bacilli > Thermobacillus)
Genes are placed on KEGG's reference pathway by orthology. The organism may not use every step.

Reactions
- L-Methionine => S-Adenosyl-L-methionine. Orthophosphate + Diphosphate + S-Adenosyl-L-methionine <=> ATP + L-Methionine + H2O (R00177, EC 2.5.1.6). Catalysed by S-adenosylmethionine synthetase: Theco_3821.
- cis-beta-D-Glucosyl-2-hydroxycinnamate => cis-2-Hydroxycinnamate. cis-beta-D-Glucosyl-2-hydroxycinnamate + H2O <=> cis-2-Hydroxycinnamate + D-Glucose (R04998, EC 3.2.1.21). Catalysed by beta-glucosidase: Theco_0409, Theco_0443, Theco_1034, Theco_1537, Theco_2955; beta-glucosidase: Theco_0949, Theco_2959, Theco_3306.
- 3-Dehydroshikimate => 3,5-Dehydroshikimate. 3-Dehydroshikimate + NADP+ <=> 3,5-Dehydroshikimate + NADPH + H+ (R12885, EC 1.1.1.25). Catalysed by shikimate dehydrogenase: Theco_2429.

This pathway is Biosynthesis of various plant secondary metabolites - Thermobacillus composti.
KEGG pathway tco00999
Class: Metabolism > Biosynthesis of other secondary metabolites
